XMP biosynthesis via salvage pathway in Vagococcus lutrae LBD1

Class: Purine metabolism. Proteins placed by automatic annotation (unreviewed entries).

Sub-pathway: XMP from xanthine
Step 1 of 1: xanthine phosphoribosyltransferase (EC 2.4.2.22). Genes: xpt (T233_01251, V6Q2P9), xpt (T233_01429, V6Q3I2)
  XMP + diphosphate = xanthine + 5-phospho-alpha-D-ribose 1-diphosphate [RHEA:10800]
